UDP-α-D-glucuronate biosynthesis (from UDP-glucose)

Organism: Anacardium occidentale
Source: CashewCyc enzyme list, placed on PMN pathways by enzyme name (computationally predicted pathway/genome database)

Identifier: PWY-7346
Synonyms: UDP-α-D-glucuronate biosynthesis; UDP-glucuronic acid biosynthesis (from UDP-glucose); UDP-GlcA biosynthesis
Pathway class: UDP-sugar Biosynthesis
Part of: UDP-α-D-xylose biosynthesis
Linked pathways: UDP-α-D-glucose -> UDP-α-D-glucose biosynthesis I
Evidence in the reference record: experimental

Summary (from the reference record of this pathway):
General Background UDP-α-D-glucuronate is a common compound found in all kingdoms of life. In some Gram-negative bacteria it is a precursor for synthesis of the O-antigen, a component of the outer membrane lipopolysaccharides (see superpathway of UDP-glucose-derived O-antigen building blocks biosynthesis), or of cell wall components such as colanic acid (see colanic acid building blocks biosynthesis). In some Gram-positive bacteria it is involved in the synthesis of the capsular polysaccharide [PMID 7929009]. In plants a large amount of the cell-wall biomass is derived from UDP-α-D-glucuronate through the complex interconversion of nucleotide sugars (for review see [PMID 15134748]). UDP-α-D-glucuronate is converted to a number of other sugars including UDP-α-D-galacturonate, UDP-α-D-xylose and UDP-β-L-arabinopyranose (see UDP-sugars interconversion), which form diverse plant cell wall hemicellulose polymers. In animals UDP-α-D-glucuronate is an intermediate in the synthesis of L-ascorbate by certain organsisms (see L-ascorbate biosynthesis IV and L-ascorbate biosynthesis V). The other anomeric form, β-D-glucuronate, is found in glycosaminoglycan side chains of proteoglycan core proteins and polymers, such as hyaluronan and chondroitin sulfate. It is also the substrate for liver glucuronosyltransferases that glucuronidate xenobiotics and some endogenous compounds in an important pathway for the metabolism of toxins and drugs. The resulting glucuronides are rapidly excreted through the biliary tract or kidneys (in [PMID 9737970]). About This Pathway The most common route for formation of UDP-α-D-glucuronate is by the hydroxylation of UDP-α-D-glucose, catalyzed by EC 1.1.1.22, UDP-glucose 6-dehydrogenase. A second route has been observed in plants, starting with the polyol myo-inositol (see UDP-α-D-glucuronate biosynthesis (from myo-inositol)).

Reactions in order:
1. UDP-α-D-glucose + H2O + 2 NAD+ => UDP-α-D-glucuronate + 2 NADH + 3 H+ (EC 1.1.1.22; UGD-RXN)
   enzyme: UDP-glucose 6-dehydrogenase, encoded by Anaoc.0629s0002, Anaoc.0002s1160, Anaoc.0003s0399, Anaoc.0002s0719, Anaoc.0018s0939, Anaoc.0004s0573, Anaoc.0015s0597, Anaoc.0010s1652

Genes (8): Anaoc.0629s0002, Anaoc.0002s1160, Anaoc.0003s0399, Anaoc.0002s0719, Anaoc.0018s0939, Anaoc.0004s0573, Anaoc.0015s0597, Anaoc.0010s1652
